Prephenate biosynthesis in Burkholderia dolosa

Class: Metabolic intermediate biosynthesis. Proteins placed by automatic annotation (unreviewed entries).

Sub-pathway: prephenate from chorismate
Step 1 of 1: chorismate mutase (EC 5.4.99.5). Genes: I6K02_10985 (A0A892I006)
  chorismate = prephenate [RHEA:13897]
Step 1 of 1: chorismate mutase (EC 5.4.99.5); prephenate dehydratase (EC 4.2.1.51). Genes: pheA (I6K02_11175, A0A892I6C8)
  chorismate = prephenate [RHEA:13897]
  prephenate + H(+) = 3-phenylpyruvate + CO2 + H2O [RHEA:21648]
